1192864.20 (emmamglass/ProbioticsAndWomensHealth): Selenocompound metabolism
Organism: Leptospira mayottensis 200901116
7 reactions and 21 genes.
The model file names no subsystems; reactions are grouped by the subsystem or pathway that their identifiers have in BiGG, VMH, KEGG or MetaCyc, so a group may be only a fragment of its pathway.
The model names genes by KEGG entries, such as nmv:NITMOv2_0338. These are probably homologs, not this organism's own genes.

- Selenate + ATP ⇌ PPi + Adenylylselenate in the cytosol. ATP:selenate adenylyltransferase (EC 2.7.7.4), encoded by nmv:NITMOv2_0338 or mee:DA075_27050 or mtea:DK419_27425 or cdq:BOQ54_18705 or malg:MALG_02854 or lmay:DPV73_06460 or sno:Snov_3279 or brk:CWS35_01960 or bja:bll1475 or gao:A2G06_08380 or lmay:DPV73_06465 or trb:HB776_07385.
- Selenite + 3 NADPH + 4 H+ ⇌ Selenide + 3 H2O + 3 NADP in the cytosol. Hydrogen selenide:NADP+ oxidoreductase (EC 1.8.1.-, 1.8.1.9), encoded by pbs:Plabr_3906 or lmay:DPV73_15210 or hhb:Hhub_2575 or mjl:Mjls_5689.
- H2O + ATP + Selenide ⇌ Selenophosphate + Phosphate + AMP + H+ in the cytosol. Selenide,Water Dikinase (EC 2.7.9.3), encoded by tni:TVNIR_2414.
- Methylselenic acid + 2 NADPH + 3 H+ ⇌ Methaneselenol + 2 H2O + 2 NADP in the cytosol. methaneselenol:NADP+ oxidoreductase (EC 1.8.1.9), encoded by pbs:Plabr_3906 or lmay:DPV73_15210 or hhb:Hhub_2575 or mjl:Mjls_5689.
- Selenomethionine + H2O ⇌ Methaneselenol + NH3 + 2-Oxobutyrate in the cytosol. Selenomethionine methanethiol-lyase (deaminating) (EC 4.4.1.1, 4.4.1.11), encoded by cbi:CLJ_B0032.
- O-Phosphorylhomoserine + Selenocysteine ⇌ Selenocystathionine + Phosphate in the cytosol. O-phosphorylhomoserine phosphate-lyase (adding selenocysteine) (EC 2.5.1.48), encoded by lmay:DPV73_04985.
- 5-Methyltetrahydropteroyltri-L-glutamate + Selenohomocysteine ⇌ Tetrahydropteroyltri-L-glutamate + Selenomethionine in the cytosol. 5-methyltetrahydropteroyltri-L-glutamate:L-selenohomocysteine Se-methyltransferase (EC 2.1.1.13, 2.1.1.14), encoded by lmay:DPV73_18635 or pls:VT03_00610.

Genes: nmv:NITMOv2_0338, mee:DA075_27050, mtea:DK419_27425, cdq:BOQ54_18705, malg:MALG_02854, lmay:DPV73_06460, sno:Snov_3279, brk:CWS35_01960, bja:bll1475, gao:A2G06_08380, lmay:DPV73_06465, trb:HB776_07385, pbs:Plabr_3906, lmay:DPV73_15210, hhb:Hhub_2575, mjl:Mjls_5689, tni:TVNIR_2414, cbi:CLJ_B0032, lmay:DPV73_04985, lmay:DPV73_18635, pls:VT03_00610